Arginine and proline metabolism in Butyricimonas synergistica DSM 23225
Subsystem of AGORA2 Butyricimonas synergistica DSM 23225, a genome-scale metabolic model of Butyricimonas synergistica DSM 23225, version 2.01. It holds 17 reactions and 14 genes.

reaction | equation | compartment | EC | gene rule | PMID
1P4H2CBXLAH: 1-Pyrroline-4-hydroxy-2-carboxylate aminohydrolase (decyclizing) | 1-Pyrroline-4-hydroxy-2-carboxylate + Water + proton <=> 2,5-Dioxopentanoate + Ammonium | cytosol | 3.5.4.22 | g.29568.CDS.1225 | -
ACGK: acetylglutamate kinase | N-acetyl-L-glutamate(2-) + ATP => N-acetyl-L-gamma-glutamyl phosphate(3-) + ADP | cytosol | 2.7.2.8 | 1121129.3.peg.3134 | -
ACOTA: acetylornithine transaminase | N(2)-acetyl-L-ornithine + 2-Oxoglutarate <=> 2-acetamido-5-oxopentanoate + L-glutamate | cytosol | 2.6.1.11 | 1121129.3.3132_7.peg | -
ARGDA: Arginine deiminase | L-arginine + Water => L-citrulline + Ammonium | cytosol | 3.5.3.6 | g.29568.CDS.1608 or g.29568.CDS.1608 | -
ARGDC: arginine decarboxylase | L-arginine + proton => agmatinium(2+) + Carbon dioxide | cytosol | 4.1.1.19 | g.29568.CDS.2191 | -
AGMT: agmatinase | agmatinium(2+) + Water => Putrescine + Urea | cytosol | 3.5.3.11 | g.29568.CDS.2234 | -
CBMK: Carbamate kinase | ATP + Carbon dioxide + Ammonium => ADP + Carbamoyl phosphate + 2 proton | cytosol | - | g.29568.CDS.2868 | -
ACOCT: N-acetylornithine carbamoyltransferase | N(2)-acetyl-L-ornithine + Carbamoyl phosphate => N-Acetyl-L-citrulline + hydrogenphosphate | cytosol | 2.1.3.9 | 1121129.3.peg.2460 | -
EHGLAT: L-Erythro-4-Hydroxyglutamate:2-Oxoglutarate Aminotransferase | 2-Oxoglutarate + erythro-4-hydroxy-L-glutamate(1-) => 4-hydroxy-2-oxoglutarate(2-) + L-glutamate | cytosol | 2.6.1.1 | g.29568.CDS.1937 or g.29568.CDS.2001 | -
GGGABADr: gamma-glutamyl-gamma aminobutyric acid dehydrogenase | gamma-glutamyl-gamma-butyraldehyde + Water + Nicotinamide adenine dinucleotide phosphate <=> gamma-glutamyl-gamma aminobutyric acid + 2 proton + Nicotinamide adenine dinucleotide phosphate - reduced | cytosol | 1.2.1.- | g.29568.CDS.3146 | -
GGGABARr: Gamma-glutamyl-gamma aminobutyric acid dehydrogenase, NAD | gamma-glutamyl-gamma-butyraldehyde + Water + Nicotinamide adenine dinucleotide <=> gamma-glutamyl-gamma aminobutyric acid + 2 proton + Nicotinamide adenine dinucleotide - reduced | cytosol | 1.2.1.- | g.29568.CDS.3146 | -
MTAN: methylthioadenosine nucleosidase | 5-Methylthioadenosine + Water => 5-Methylthio-D-ribose + Adenine | cytosol | 3.2.2.16 | g.29568.CDS.2953 and g.29568.CDS.2953 | -
MTRI: 5-Methylthioribose-1-Phosphate Isomerase | 5-Methylthio-5-deoxy-D-ribose 1-phosphate <=> 5-Methylthio-5-deoxy-D-ribulose 1-phosphate | cytosol | 5.3.1.23 | g.29568.CDS.1722 | -
ORNTA: ornithine transaminase | 2-Oxoglutarate + Ornithine => L-Glutamate 5-semialdehyde + L-glutamate | cytosol | 2.6.1.13 | g.29568.CDS.3304 | -
SADH: Succinylarginine dihydrolase | 2 Water + 2 proton + N2-Succinyl-L-arginine => Carbon dioxide + 2 Ammonium + N2-Succinyl-L-ornithine | cytosol | 2.6.1.69 | g.29568.CDS.1608 | -
SUCCITRDSs: N-succinyl-L-citrulline desuccinylase (spontaneous) | Water + N-succinyl-L-citrulline => L-citrulline + proton + Succinate | cytosol | - | - | -
HYPSUCORNS: putative succinylornthine synthesis (hypothetical reaction) | Ornithine + Succinate => Water + N2-Succinyl-L-ornithine | cytosol | - | - | -

Genes: g.29568.CDS.1225, 1121129.3.peg.3134, 1121129.3.peg.2460, 1121129.3.3132_7.peg, g.29568.CDS.2234, g.29568.CDS.1608, g.29568.CDS.2191, g.29568.CDS.2868, g.29568.CDS.1937, g.29568.CDS.2001, g.29568.CDS.3146, g.29568.CDS.2953, g.29568.CDS.1722, g.29568.CDS.3304